# Solute transport > carrier-mediated transport > CDF superfamily > CDF family

Organism: Durio zibethinus
Source: MapMan bin assignment (PLAZA 5.0)

Solute transport > carrier-mediated transport > CDF superfamily > CDF family > iron/zinc cation transporter (Fe/Zn-CDF) (3):
- Duzib133G0811
- Duzib133G1128
- Duzib133G1109

Solute transport > carrier-mediated transport > CDF superfamily > CDF family > manganese cation transporter (Mn-CDF) (9):
- Duzib168G1400
- Duzib170G0097
- Duzib128G0225
- Duzib268G0323
- Duzib150G0829
- Duzib268G1833
- Duzib106G1966
- Duzib268G0052
- Duzib114G0076

Solute transport > carrier-mediated transport > CDF superfamily > CDF family > zinc cation transporter (Zn-CDF) (11):
- Duzib205G1021
- Duzib151G1032
- Duzib147G0944
- Duzib068G0953
- Duzib187G0608
- Duzib170G0236
- Duzib084G0946
- Duzib138G0837
- Duzib168G1460
- Duzib128G0858
- Duzib093G0150

Solute transport > carrier-mediated transport > CDF superfamily > CDF family > metal cation transporter (2):
Duzib192G0179, Duzib235G0633

Identifier: 24.2.9.2
Parent bin: Solute transport > carrier-mediated transport > CDF superfamily
Child terms with annotated genes: Solute transport > carrier-mediated transport > CDF superfamily > CDF family > iron/zinc cation transporter (Fe/Zn-CDF) (3); Solute transport > carrier-mediated transport > CDF superfamily > CDF family > manganese cation transporter (Mn-CDF) (9); Solute transport > carrier-mediated transport > CDF superfamily > CDF family > zinc cation transporter (Zn-CDF) (11); Solute transport > carrier-mediated transport > CDF superfamily > CDF family > metal cation transporter (2)
